A KEGG organism pathway
Organism: Ralstonia mannitolilytica (Prokaryotes > Bacteria > Betaproteobacteria > Ralstonia)
Derived from the reference map by orthology, which does not show that the pathway is active here.
Only part of this genome's gene assignments is listed here.

[Reaction sequence 1]
(1) L-Valine <=> 3-Methyl-2-oxobutanoic acid. L-Valine + 2-Oxoglutarate <=> 3-Methyl-2-oxobutanoic acid + L-Glutamate (R01214, EC 2.6.1.42). Catalysed by branched-chain amino acid aminotransferase: TK49_20980.
(2) 3-Methyl-2-oxobutanoic acid => 2-Dehydropantoate. 5,10-Methylenetetrahydrofolate + 3-Methyl-2-oxobutanoic acid + H2O <=> Tetrahydrofolate + 2-Dehydropantoate (R01226, EC 2.1.2.11). Catalysed by 3-methyl-2-oxobutanoate hydroxymethyltransferase: panB (TK49_16110).
(3) 2-Dehydropantoate <=> (R)-Pantoate. (R)-Pantoate + NADP+ <=> 2-Dehydropantoate + NADPH + H+ (R02472, EC 1.1.1.169). Catalysed by 2-dehydropantoate 2-reductase: TK49_02630, TK49_03905, TK49_14395.
(4) New starting compound: L-Aspartate => beta-Alanine. L-Aspartate <=> beta-Alanine + CO2 (R00489, EC 4.1.1.11). Catalysed by aspartate 1-decarboxylase: TK49_05925.
(5) (R)-Pantoate + beta-Alanine => Pantothenate. ATP + (R)-Pantoate + beta-Alanine <=> AMP + Diphosphate + Pantothenate (R02473, EC 6.3.2.1). Catalysed by pantoate--beta-alanine ligase: TK49_15235.

[Reaction sequence 2]
(1) Pantothenate => D-4'-Phosphopantothenate. ATP + Pantothenate <=> ADP + D-4'-Phosphopantothenate (R03018, EC 2.7.1.33). Catalysed by type III pantothenate kinase: TK49_04600.
(2) D-4'-Phosphopantothenate => (R)-4'-Phosphopantothenoyl-L-cysteine. CTP + D-4'-Phosphopantothenate + L-Cysteine <=> CMP + Diphosphate + (R)-4'-Phosphopantothenoyl-L-cysteine (R04231, EC 6.3.2.5). Catalysed by phosphopantothenoylcysteine decarboxylase / phosphopantothenate---cysteine ligase: TK49_15600.
(3) (R)-4'-Phosphopantothenoyl-L-cysteine => Pantetheine 4'-phosphate. (R)-4'-Phosphopantothenoyl-L-cysteine <=> Pantetheine 4'-phosphate + CO2 (R03269, EC 4.1.1.36). Catalysed by phosphopantothenoylcysteine decarboxylase / phosphopantothenate---cysteine ligase: TK49_15600.
(4) Pantetheine 4'-phosphate <=> Dephospho-CoA. ATP + Pantetheine 4'-phosphate <=> Diphosphate + Dephospho-CoA (R03035, EC 2.7.7.3). Catalysed by pantetheine-phosphate adenylyltransferase: TK49_05005.
(5) Dephospho-CoA => CoA. ATP + Dephospho-CoA <=> ADP + CoA (R00130, EC 2.7.1.24). Catalysed by dephospho-CoA kinase: TK49_06260.

[Further reactions]
3-Aminopropanal => beta-Alanine. 3-Aminopropanal + NAD+ + H2O <=> beta-Alanine + NADH + H+ (R00904, EC 1.2.1.3). Catalysed by aldehyde dehydrogenase (NAD+): TK49_11795, TK49_12880, TK49_15035.
CoA + Apo-[acyl-carrier protein] => Acyl-carrier protein + Adenosine 3',5'-bisphosphate. CoA + Apo-[acyl-carrier protein] <=> Adenosine 3',5'-bisphosphate + Acyl-carrier protein (R01625, EC 2.7.8.7). Catalysed by holo-[acyl-carrier protein] synthase: TK49_09565.
Pyruvate => (S)-2-Acetolactate. (S)-2-Acetolactate + CO2 <=> 2 Pyruvate (R00226, EC 2.2.1.6). Catalysed by acetolactate synthase I/II/III large subunit: TK49_10915, TK49_13905, TK49_17100; acetolactate synthase I/III small subunit: TK49_13900.
(S)-2-Acetolactate => (R)-2,3-Dihydroxy-3-methylbutanoate. (R)-2,3-Dihydroxy-3-methylbutanoate + NADP+ <=> (S)-2-Acetolactate + NADPH + H+ (R04439, EC 1.1.1.86). Catalysed by ketol-acid reductoisomerase: TK49_13895.
(R)-2,3-Dihydroxy-3-methylbutanoate => 3-Methyl-2-oxobutanoic acid. (R)-2,3-Dihydroxy-3-methylbutanoate <=> 3-Methyl-2-oxobutanoic acid + H2O (R04441, EC 4.2.1.9). Catalysed by dihydroxy-acid dehydratase: TK49_15335, TK49_15440.
3-Ureidopropionate => beta-Alanine. 3-Ureidopropionate + H2O <=> beta-Alanine + CO2 + Ammonia (R00905, EC 3.5.1.6). Catalysed by beta-ureidopropionase / N-carbamoyl-L-amino-acid hydrolase: TK49_18800, TK49_21435.
Pantetheine => Pantetheine 4'-phosphate. ATP + Pantetheine <=> ADP + Pantetheine 4'-phosphate (R02971, EC 2.7.1.33). Catalysed by type III pantothenate kinase: TK49_04600.
N-((R)-Pantothenoyl)-L-cysteine => (R)-4'-Phosphopantothenoyl-L-cysteine. ATP + N-((R)-Pantothenoyl)-L-cysteine <=> ADP + (R)-4'-Phosphopantothenoyl-L-cysteine (R04391, EC 2.7.1.33). Catalysed by type III pantothenate kinase: TK49_04600.

The pathway described above: Pantothenate and CoA biosynthesis - Ralstonia mannitolilytica
KEGG pathway rmn00770
Class: Metabolism > Metabolism of cofactors and vitamins

[Modules complete in this genome]
Valine/isoleucine biosynthesis, pyruvate => valine / 2-oxobutanoate => isoleucine (M00019)
Pantothenate biosynthesis, valine/L-aspartate => pantothenate (M00119)
Coenzyme A biosynthesis, pantothenate => CoA (M00120)
